A KEGG organism pathway
Organism: Balearica regulorum gibbericeps (East African grey crowned-crane) (Eukaryotes > Animals > Birds > other Neoaves)
Genes are placed on KEGG's reference pathway by orthology. The organism may not use every step.

[Genes]
  ATP6V0A2 (104630106): V-type proton ATPase 116 kDa subunit a isoform 2 [K02154]
  ATP6V0A4 (104636942): V-type proton ATPase 116 kDa subunit a isoform 4 [K02154]
  ATP6V0A1 (104643361): V-type proton ATPase 116 kDa subunit a isoform 1 [K02154]
  ATP6V0D1 (104630305): V-type proton ATPase subunit d 1 [K02146]
  ATP6V0D2 (104634542): V-type proton ATPase subunit d 2 [K02146]
  ATP6V1H (104643168): V-type proton ATPase subunit H [K02144]
  ATP6AP1 (104633251): V-type proton ATPase subunit S1 [K03662]
  ATP6V0C (104631572): V-type proton ATPase 16 kDa proteolipid subunit [K02155]
  ATP6V0B (104639473): V-type proton ATPase 21 kDa proteolipid subunit [K03661]
  104636819: dmX-like protein 2 [K24155]
  DMXL1 (104634094): dmX-like protein 1 isoform X1 [K24155]
  WDR7 (104629657): WD repeat-containing protein 7 [K24738]
  NCOA7 (104637857): nuclear receptor coactivator 7 isoform X1 [K25442]
  CTSA (104638518): lysosomal protective protein [K13289; EC 3.4.16.5]
  CTSB (104638925): cathepsin B [K01363; EC 3.4.22.1]
  CTSC (104632432): dipeptidyl peptidase 1 [K01275; EC 3.4.14.1]
  CTSD (104640534): cathepsin D [K01379; EC 3.4.23.5]
  104636840: cathepsin E-A-like [K01382; EC 3.4.23.34]
  CTSE (104634693): cathepsin E [K01382; EC 3.4.23.34]
  104633746: LOW QUALITY PROTEIN: mast cell protease 1A-like [K01319; EC 3.4.21.20]
  CTSH (104629162): pro-cathepsin H [K01366; EC 3.4.22.16]
  CTSK (104632109): LOW QUALITY PROTEIN: cathepsin K-like [K01371; EC 3.4.22.38]
  CTSL (104642690): cathepsin L1 [K01365; EC 3.4.22.15]
  CTSO (104630192): cathepsin O [K01374; EC 3.4.22.42]
  CTSS (104632098): cathepsin S [K01368; EC 3.4.22.27]
  CTSZ (104636328): cathepsin Z [K08568; EC 3.4.18.1]
  LGMN (104640499): legumain [K01369; EC 3.4.22.34]
  TPP1 (104634407): LOW QUALITY PROTEIN: tripeptidyl-peptidase 1 [K01279; EC 3.4.14.9]
  GLA (104634021): alpha-galactosidase A [K01189; EC 3.2.1.22]
  GLB1 (104640927): beta-galactosidase-like [K12309; EC 3.2.1.23]
  IDUA (104629906): alpha-L-iduronidase [K01217; EC 3.2.1.76]
  NAGA (104631008): alpha-N-acetylgalactosaminidase [K01204; EC 3.2.1.49]
  GALC (104633263): galactocerebrosidase [K01202; EC 3.2.1.46]
  GUSB (104629509): beta-glucuronidase [K01195; EC 3.2.1.31]
  FUCA2 (104637604): plasma alpha-L-fucosidase [K01206; EC 3.2.1.51]
  FUCA1 (104642256): tissue alpha-L-fucosidase [K01206; EC 3.2.1.51]
  HEXA (104629546): beta-hexosaminidase subunit alpha [K12373; EC 3.2.1.52]
  HEXB (104629826): beta-hexosaminidase subunit beta [K12373; EC 3.2.1.52]
  MANBA (104643754): beta-mannosidase [K01192; EC 3.2.1.25]
  104641036: LOW QUALITY PROTEIN: hyaluronidase-4-like [K01197; EC 3.2.1.35]
  104636540: hyaluronidase-1-like [K01197; EC 3.2.1.35]
  HYAL1 (104637073): LOW QUALITY PROTEIN: hyaluronidase-1-like [K01197; EC 3.2.1.35]
  SPAM1 (104633729): hyaluronidase PH-20 [K01197; EC 3.2.1.35]
  ARSA (104632123): arylsulfatase A [K01134; EC 3.1.6.8]
  ARSB (104637536): arylsulfatase B [K01135; EC 3.1.6.12]
  GALNS (104636034): N-acetylgalactosamine-6-sulfatase [K01132; EC 3.1.6.4]
  GNS (104640341): LOW QUALITY PROTEIN: N-acetylglucosamine-6-sulfatase [K01137; EC 3.1.6.14]
  IDS (104629553): iduronate 2-sulfatase [K01136; EC 3.1.6.13]
  104642054: lipase member K-like [K01052; EC 3.1.1.13]
  104633349: lysosomal acid lipase/cholesteryl ester hydrolase-like [K01052; EC 3.1.1.13]
  LIPA (104642626): putative lysosomal acid lipase/cholesteryl ester hydrolase [K01052; EC 3.1.1.13]
  PLA2G15 (104637933): group XV phospholipase A2 [K06129; EC 3.1.1.5]
  DNASE2B (104630507): deoxyribonuclease-2-beta [K01158; EC 3.1.22.1]
  ACP2 (104630627): lysosomal acid phosphatase [K14410; EC 3.1.3.2]
  ASAH1 (104643443): acid ceramidase [K12348; EC 3.5.1.23]
  AGA (104637088): N(4)-(beta-N-acetylglucosaminyl)-L-asparaginase [K01444; EC 3.5.1.26]
  PSAP (104640006): prosaposin [K12382]
  GM2A (104634324): LOW QUALITY PROTEIN: ganglioside GM2 activator [K12383]
  PPT1 (104629097): palmitoyl-protein thioesterase 1 [K01074; EC 3.1.2.22]
  LAMP1 (104636024): lysosome-associated membrane glycoprotein 1 [K06528]
  LAMP2 (104630158): lysosome-associated membrane glycoprotein 2 [K06528]
  LAMP3 (104641192): lysosome-associated membrane glycoprotein 3-like [K06562]
  SCARB2 (104638904): LOW QUALITY PROTEIN: lysosome membrane protein 2 [K12384]
  NPC1 (104632886): Niemann-Pick C1 protein [K12385]
  NPC2 (104634719): epididymal secretory protein E1 [K13443]
  CTNS (104630280): cystinosin [K12386]
  SLC17A5 (104637601): sialin [K12301]
  SLC11A1 (104638319): natural resistance-associated macrophage protein 1-like [K12347]
  SLC11A2 (104638476): natural resistance-associated macrophage protein 2 [K21398]
  LAPTM5 (104636877): lysosomal-associated transmembrane protein 5 isoform X1 [K12387]
  LAPTM4B (104637521): lysosomal-associated transmembrane protein 4B [K12387]
  LAPTM4A (104630656): lysosomal-associated transmembrane protein 4A [K12387]
  ABCA2 (104633269): LOW QUALITY PROTEIN: ATP-binding cassette sub-family A member 2-like [K05642]
  ABCB9 (104643284): ATP-binding cassette sub-family B member 9 [K05656]
  CD164 (104633666): sialomucin core protein 24-like [K06546]
  ENTPD4 (104635952): ectonucleoside triphosphate diphosphohydrolase 4 isoform X1 [K12305; EC 3.6.1.6]
  SORT1 (104641290): sortilin [K12388]
  CLN5 (104629139): ceroid-lipofuscinosis neuronal protein 5 [K12390]
  MFSD8 (104629926): major facilitator superfamily domain-containing protein 8 [K12307]
  HGSNAT (104634254): heparan-alpha-glucosaminide N-acetyltransferase [K10532; EC 2.3.1.78]
  SUMF1 (104635092): sulfatase-modifying factor 1 [K13444; EC 1.8.3.7]
  GNPTAB (104634102): N-acetylglucosamine-1-phosphotransferase subunits alpha/beta [K08239; EC 2.7.8.17]
  GNPTG (104629852): N-acetylglucosamine-1-phosphotransferase subunit gamma [K10087]
  NAGPA (104637506): N-acetylglucosamine-1-phosphodiester alpha-N-acetylglucosaminidase [K01125; EC 3.1.4.45]
  IGF2R (104637354): cation-independent mannose-6-phosphate receptor [K06564]
  M6PR (104635145): cation-dependent mannose-6-phosphate receptor [K10089]
  CLTA (104641098): clathrin light chain A [K04644]
  CLTB (104643399): LOW QUALITY PROTEIN: clathrin light chain B [K04645]
  CLTCL1 (104634043): clathrin heavy chain 1-like isoform X1 [K04646]
  CLTC (104634767): clathrin heavy chain 1 isoform X1 [K04646]
  AP1G1 (104637249): AP-1 complex subunit gamma-1 isoform X1 [K12391]
  AP1B1 (104642614): LOW QUALITY PROTEIN: AP-1 complex subunit beta-1 [K12392]
  AP1M1 (104639900): AP-1 complex subunit mu-1 [K12393]
  AP1S2 (104631683): AP-1 complex subunit sigma-2 isoform X1 [K12394]
  AP1S3 (104642238): AP-1 complex subunit sigma-3 [K12395]
  AP3D1 (104639233): AP-3 complex subunit delta-1 [K12396]
  AP3B2 (104637672): AP-3 complex subunit beta-2 [K12397]
  AP3B1 (104642498): LOW QUALITY PROTEIN: AP-3 complex subunit beta-1 [K12397]
  AP3M1 (104641489): AP-3 complex subunit mu-1 [K12398]
  AP3M2 (104643154): AP-3 complex subunit mu-2 [K12398]
  AP3S1 (104635500): AP-3 complex subunit sigma-1 [K12399]
  AP4E1 (104641521): AP-4 complex subunit epsilon-1 [K12400]
  AP4B1 (104638912): AP-4 complex subunit beta-1 [K12401]
  AP4S1 (104640479): AP-4 complex subunit sigma-1 [K12403]
  GGA3 (104640674): LOW QUALITY PROTEIN: ADP-ribosylation factor-binding protein GGA3 [K12404]
  GGA1 (104642318): ADP-ribosylation factor-binding protein GGA1 isoform X1 [K12404]
  GGA2 (104631416): ADP-ribosylation factor-binding protein GGA2 [K12404]
  MCOLN1 (104642908): mucolipin-1 [K04992]
  LITAF (104628978): lipopolysaccharide-induced tumor necrosis factor-alpha factor [K19363]

[Compounds on the reference map, across all species]
ATP; ADP; D-Mannose; D-Mannose 6-phosphate

The pathway described above: Lysosome - Balearica regulorum gibbericeps (East African grey crowned-crane)
KEGG pathway breg04142
Class: Cellular Processes > Transport and catabolism

Lysosomes are membrane-delimited organelles in animal cells serving as the cell's main digestive compartment to which all sorts of macromolecules are delivered for degradation. They contain more than 40 hydrolases in an acidic environment (pH of about 5). After synthesis in the ER, lysosomal enzymes are decorated with mannose-6-phosphate residues, which are recognized by mannose-6-phosphate receptors in the trans-Golgi network. They are packaged into clathrin-coated vesicles and are transported to late endosomes. Substances for digestion are acquired by the lysosomes via a series of processes including endocytosis, phagocytosis, and autophagy.

[Related pathways]
  Other glycan degradation; Glycosaminoglycan degradation; SNARE interactions in vesicular transport; Autophagy - animal; Endocytosis
